Organism: Citrus clementina
Source: MapMan bin assignment (PLAZA 5.0)

Adenylate kinase (8):
LOC18039493 LOC18044622 LOC18044746 LOC18048200 LOC18048205 LOC18049369 LOC18052974 LOC18054313

Guanylate kinase (3):
- LOC18031440 (guanylate kinase 2)
- LOC18032218 (guanylate kinase 3, chloroplastic)
- LOC18037624 (guanylate kinase 3, chloroplastic)

MapMan bin: Nucleotide metabolism > purines > phosphotransfers
Identifier: 6.1.4
Parent bin: Nucleotide metabolism > purines
Child terms with annotated genes: Nucleotide metabolism > purines > phosphotransfers > adenylate kinase (8); Nucleotide metabolism > purines > phosphotransfers > guanylate kinase (3)
